Fatty acid beta-oxidation in Amaricoccus macauensis

Class: Lipid metabolism. Proteins placed by automatic annotation (unreviewed entries).

Member: 3-hydroxyacyl-CoA dehydrogenase (EC 1.1.1.35). Genes: HNP73_000119 (A0A840SJ61), HNP73_000599 (A0A840SKJ1), HNP73_003043 (A0A840STD9)
  a (3S)-3-hydroxyacyl-CoA + NAD(+) = a 3-oxoacyl-CoA + NADH + H(+) [RHEA:22432]
